Pathway: Biosynthesis of various siderophores - Amycolatopsis thermalba
KEGG pathway athm00975
Organism: Amycolatopsis thermalba (Prokaryotes > Bacteria > Actinomycetota > Amycolatopsis)
Derived from the reference map by orthology, which does not show that the pathway is active here.
Only part of this genome's gene assignments is listed here.
Class: Metabolism > Biosynthesis of other secondary metabolites

Reactions:
* Links L-Aspartate 4-semialdehyde and L-2,4-Diaminobutanoate. L-Glutamate + L-Aspartate 4-semialdehyde <=> 2-Oxoglutarate + L-2,4-Diaminobutanoate (R06977, EC 2.6.1.76). Catalysed by diaminobutyrate-2-oxoglutarate transaminase: ectB (L1857_34380).
* Links L-2,4-Diaminobutanoate and 1,3-Diaminopropane. L-2,4-Diaminobutanoate <=> 1,3-Diaminopropane + CO2 (R07650, EC 4.1.1.86). Catalysed by L-2,4-diaminobutyrate decarboxylase: L1857_26365.
